Organism: Pyrus bretschneideri
Source: PlantRegMap
Method: promoter motif matches that lie in conserved elements or pass the FunTFBS conservation filter

Targets with a functional binding site (FunTFBS) (7):
Pbr020059.1, Pbr016884.1, Pbr036771.1, Pbr026068.1, Pbr001102.1, Pbr032081.1, Pbr000385.1

Targets with a motif in a conserved element (15):
Pbr004106.1, Pbr005051.1, Pbr005171.1, Pbr007581.1, Pbr013186.1, Pbr013973.1, Pbr018328.1, Pbr021952.1, Pbr023831.1, Pbr029867.1, Pbr030755.1, Pbr031454.1, Pbr031778.1, Pbr034765.1, Pbr036965.1

Regulon: Pbr000225.1 targets
